One subsystem of AGORA2 Pseudomonas fragi NBRC 3458, a genome-scale metabolic model of Pseudomonas fragi NBRC 3458, version 2.01: 13 reactions and 9 genes.
Reactions are grouped by the subsystem they have in other AGORA2 strains.

reaction | equation | compartment | EC | gene rule | PMID
Erythrose 4-phosphate dehydrogenase | D-Erythrose 4-phosphate + Water + Nicotinamide adenine dinucleotide ⇌ 4-Phospho-D-erythronate + 2 proton + Nicotinamide adenine dinucleotide - reduced | cytoplasm | 1.2.1.72 | PFR01S_RS12355 or PFR01S_RS02450 | -
Erythronate 4-phosphate (4per) dehydrogenase | 4-Phospho-D-erythronate + Nicotinamide adenine dinucleotide ⇌ proton + Nicotinamide adenine dinucleotide - reduced + 2-Oxo-3-hydroxy-4-phosphobutanoate | cytoplasm | 1.1.1.290 | PFR01S_RS06470 | -
O-Phospho-4-hydroxy-L-threonine:2-oxoglutarate aminotransferase | L-glutamate + 2-Oxo-3-hydroxy-4-phosphobutanoate ⇌ 2-Oxoglutarate + O-Phospho-4-hydroxy-L-threonine | cytoplasm | 2.6.1.52 | PFR01S_RS17030 | -
4-Hydroxy-L-threonine synthase | Water + O-Phospho-4-hydroxy-L-threonine → 4-Hydroxy-L-threonine + hydrogenphosphate | cytoplasm | 4.2.3.1 | PFR01S_RS20000 | -
NAD-dependent threonine 4-phosphate dehydrogenase | Nicotinamide adenine dinucleotide + O-Phospho-4-hydroxy-L-threonine ⇌ 2-Amino-3-oxo-4-phosphonooxybutyrate + proton + Nicotinamide adenine dinucleotide - reduced | cytoplasm | 1.1.1.262 | PFR01S_RS02100 | -
pyridoxine 5-phosphate synthase | 3-Amino-2-oxopropyl phosphate + 1-deoxy-D-xylulose 5-phosphate → 2 Water + proton + Pyridoxine 5-phosphate + hydrogenphosphate | cytoplasm | 2.6.99.2 | PFR01S_RS20120 | -
Pyridoxine 5-Phosphate Oxidase | O2 + Pyridoxine 5-phosphate → Hydrogen peroxide + Pyridoxal 5-phosphate | cytoplasm | 1.4.3.5 | PFR01S_RS17570 | -
pyridoxine 5-phosphate oxidase (anaerboic | Nicotinamide adenine dinucleotide + Pyridoxine 5-phosphate → proton + Nicotinamide adenine dinucleotide - reduced + Pyridoxal 5-phosphate | cytoplasm | 1.4.3.5 | - | -
Pyridoxine biosynthesis glutamine amidotransferase | Glyceraldehyde 3-phosphate + L-glutamine + D-ribulose 5-phosphate(2-) → L-glutamate + 3 Water + proton + hydrogenphosphate + Pyridoxal 5-phosphate | cytoplasm | 2.4.2.- | - | -
Pyridoxamine Kinase | ATP + Pyridoxamine → ADP + proton + Pyridoxamine 5-phosphate | cytoplasm | 2.7.1.35 | PFR01S_RS08150 | -
Pyridoxamine 5-Phosphate Oxidase | Water + O2 + Pyridoxamine 5-phosphate → Hydrogen peroxide + Ammonium + Pyridoxal 5-phosphate | cytoplasm | 1.4.3.5 | PFR01S_RS17570 | -
Pyridoxal Kinase | ATP + Pyridoxal → ADP + proton + Pyridoxal 5-phosphate | cytoplasm | 2.7.1.35 | PFR01S_RS08150 | -
Pyridoxine Kinase | ATP + Pyridoxine → ADP + proton + Pyridoxine 5-phosphate | cytoplasm | 2.7.1.35 | PFR01S_RS08150 | -

Genes: PFR01S_RS20000, PFR01S_RS12355, PFR01S_RS02450, PFR01S_RS17030, PFR01S_RS17570, PFR01S_RS20120, PFR01S_RS06470, PFR01S_RS02100, PFR01S_RS08150

Subsystem: Vitamin B6 metabolism